L-alanine degradation via transaminase pathway in Ascobolus immersus RN42

Class: Amino-acid degradation. Proteins placed by automatic annotation (unreviewed entries).

Other members. Genes: BJ508DRAFT_204179 (A0A3N4IQE9)
